Biotin biosynthesis in Microvirgula aerodenitrificans BE2.4

Genome GCF_003051865.1 (Betaproteobacteria); 5 of 8 orthologous groups present.

- UbiE, Ubiquinone/menaquinone biosynthesis C-methylase UbiE/MenG (COG2226): DAI18_RS06205 (WP_028498651.1, 298 aa), DAI18_RS06650 (WP_028500270.1, 254 aa), DAI18_RS08070 (WP_051528847.1, 243 aa), DAI18_RS08525 (WP_028499307.1, 195 aa), DAI18_RS09470 (WP_234413024.1, 380 aa), DAI18_RS10045 (WP_028497586.1, 244 aa), DAI18_RS10655 (WP_107889410.1, 244 aa), DAI18_RS14945 (WP_199905473.1, 275 aa), DAI18_RS19805 (WP_199905487.1, 1739 aa), DAI18_RS19810 (WP_199905488.1, 1386 aa)
- BioF, 7-keto-8-aminopelargonate synthetase (COG0156; EC 2.3.1.47): DAI18_RS06140 (WP_028498645.1, 381 aa)
  6-carboxyhexanoyl-[ACP] + L-alanine + H(+) = (8S)-8-amino-7-oxononanoate + holo-[ACP] + CO2
- BioA, Adenosylmethionine-8-amino-7-oxononanoate aminotransferase (COG0161; EC 2.6.1.62): DAI18_RS00745 (WP_107888538.1, 442 aa), DAI18_RS01920 (WP_028498438.1, 461 aa), DAI18_RS04040 (WP_028498025.1, 439 aa), DAI18_RS05145 (WP_107890282.1, 447 aa)
  (8S)-8-amino-7-oxononanoate + S-adenosyl-L-methionine = S-adenosyl-4-methylsulfanyl-2-oxobutanoate + (7R,8S)-7,8-diammoniononanoate
- BioD, Dethiobiotin synthetase (COG0132; EC 6.3.3.3): DAI18_RS07725 (WP_028499426.1, 209 aa)
  (7R,8S)-7,8-diammoniononanoate + CO2 + ATP = (4R,5S)-dethiobiotin + ADP + phosphate + 3 H(+)
- BirA2, Biotin-protein ligase (COG0340; EC 6.3.4.15): DAI18_RS06665 (WP_028500267.1, 312 aa)
  biotin + L-lysyl-[protein] + ATP = N(6)-biotinyl-L-lysyl-[protein] + AMP + diphosphate + H(+)
Not found in this genome: CypX (COG2124), BioW (COG1424), BioB (COG0502)
